(R)-pantothenate biosynthesis in Actinobaculum suis

Class: Cofactor biosynthesis. Proteins placed by automatic annotation (unreviewed entries).

Sub-pathway: (R)-pantoate from 3-methyl-2-oxobutanoate
Step 1 of 2: 3-methyl-2-oxobutanoate hydroxymethyltransferase (EC 2.1.2.11). Genes: panB (SAMN05421878_10598, A0A1G7BSD2)
  (6R)-5,10-methylene-5,6,7,8-tetrahydrofolate + 3-methyl-2-oxobutanoate + H2O = 2-dehydropantoate + (6S)-5,6,7,8-tetrahydrofolate [RHEA:11824]

Sub-pathway: beta-alanine from L-aspartate
Step 1 of 1: aspartate 1-decarboxylase (EC 4.1.1.11). Genes: panD (SAMN05421878_10721, A0A1G7CB15)
  L-aspartate + H(+) = beta-alanine + CO2 [RHEA:19497]

Sub-pathway: (R)-pantothenate from (R)-pantoate and beta-alanine
Step 1 of 1: pantoate--beta-alanine ligase (AMP-forming) (EC 6.3.2.1). Genes: panC (SAMN05421878_10720, A0A1G7C924)
  (R)-pantoate + beta-alanine + ATP = (R)-pantothenate + AMP + diphosphate + H(+) [RHEA:10912]
